Organism: Hucho hucho. Proteins placed by automatic annotation (unreviewed entries).

Sub-pathway: sn-glycerol 3-phosphate from glycerol
Step 1 of 1: glycerol kinase (EC 2.7.1.30). Genes: ENSHHUG00000014205.1 (A0A4W5LFL0), ENSHHUG00000048913.1 (A0A4W5REF2)
  glycerol + ATP = sn-glycerol 3-phosphate + ADP + H(+) [RHEA:21644]

Not placed at a step:
Other members. Genes: ENSHHUG00000048913.1 (A0A4W5R355), ENSHHUG00000052562.1 (A0A4W5RQG7)

Pathway: glycerol degradation via glycerol kinase pathway (polyol metabolism) in Hucho hucho.
